AMP biosynthesis via de novo pathway in Helicobacter fennelliae MRY12-0050

Class: Purine metabolism. Proteins placed by automatic annotation (unreviewed entries).

Sub-pathway: AMP from IMP
Step 1 of 2: adenylosuccinate synthase (EC 6.3.4.4). Genes: purA (HFN_1060, T1D0T0)
  IMP + L-aspartate + GTP = N(6)-(1,2-dicarboxyethyl)-AMP + GDP + phosphate + 2 H(+) [RHEA:15753]
Step 2 of 2: adenylosuccinate lyase (EC 4.3.2.2). Genes: HFN_2280 (T1DVM5)
  N(6)-(1,2-dicarboxyethyl)-AMP = fumarate + AMP [RHEA:16853]
  (2S)-2-[5-amino-1-(5-phospho-beta-D-ribosyl)imidazole-4-carboxamido]succinate = 5-amino-1-(5-phospho-beta-D-ribosyl)imidazole-4-carboxamide + fumarate [RHEA:23920]
